One subsystem of Lelliottia_amnigena_S34_bc34_testmultiplegenomes (TheMEMOLab/SalmonMicrobialGenomeAtlas_SMGA), a genome-scale metabolic model of Lelliottia amnigena: 207 reactions and 497 genes (part 2 of 3).
The model file names no subsystems; reactions are grouped by the subsystem or pathway that their identifiers have in BiGG, VMH, KEGG or MetaCyc, so a group may be only a fragment of its pathway.

66. Glucose 6 phosphate transport via phosphate antiport
   2 Phosphate [cytosol] + D-Glucose 6-phosphate [extracellular space] ⇌ 2 Phosphate [extracellular space] + D-Glucose 6-phosphate [cytosol]
   Genes: Lelliottia_amnigena_S34_bc34__testmultiplegenomes.RAST.CDS.4869

67. folate transport via proton simport
   Folate [extracellular space] + H+ [extracellular space] ⇌ H+ [cytosol] + Folate [cytosol]
   Genes: unknown gene

68. TRANS RXNBWI 115528ce
   Iron (Fe3+) [extracellular space] → Iron (Fe3+) [cytosol]
   Genes: Lelliottia_amnigena_S34_bc34__testmultiplegenomes.RAST.CDS.717 and Lelliottia_amnigena_S34_bc34__testmultiplegenomes.RAST.CDS.718

69. TRANS RXNBWI 115637cemaizeexpTHR
   H+ [extracellular space] + L-Threonine [extracellular space] ⇌ H+ [cytosol] + L-Threonine [cytosol]
   Genes: Lelliottia_amnigena_S34_bc34__testmultiplegenomes.RAST.CDS.4015 or Lelliottia_amnigena_S34_bc34__testmultiplegenomes.RAST.CDS.4016

70. TRANS RXNBWI 115637cemaizeexpTYR, EC 2.A.3.1.-
   H+ [extracellular space] + L-Tyrosine [extracellular space] ⇌ H+ [cytosol] + L-Tyrosine [cytosol]
   Genes: Lelliottia_amnigena_S34_bc34__testmultiplegenomes.RAST.CDS.5697 or Lelliottia_amnigena_S34_bc34__testmultiplegenomes.RAST.CDS.2463

71. TRANS RXNBWI 115637cemaizeexpPHE, EC 2.A.3.1.-
   H+ [extracellular space] + L-Phenylalanine [extracellular space] ⇌ H+ [cytosol] + L-Phenylalanine [cytosol]
   Genes: Lelliottia_amnigena_S34_bc34__testmultiplegenomes.RAST.CDS.73 and Lelliottia_amnigena_S34_bc34__testmultiplegenomes.RAST.CDS.5697

72. TRANS RXNBWI 115637cemaizeexpSER, EC 2.A.42.-.-
   H+ [extracellular space] + L-Serine [extracellular space] ⇌ H+ [cytosol] + L-Serine [cytosol]
   Genes: Lelliottia_amnigena_S34_bc34__testmultiplegenomes.RAST.CDS.5338 or Lelliottia_amnigena_S34_bc34__testmultiplegenomes.RAST.CDS.3598

73. Nicotinate transport Plasma membrane
   Nicotinate [extracellular space] ⇌ Nicotinate [cytosol]
   Genes: unknown gene

74. Inorganic phosphate transporter, EC 2.A.20.-.-
   H+ [cytosol] + Phosphate [cytosol] → H+ [extracellular space] + Phosphate [extracellular space]
   Genes: Lelliottia_amnigena_S34_bc34__testmultiplegenomes.RAST.CDS.4482

75. phosphate transport inout via three Na plus symporter, EC 2.A.58.-.-
   3 Sodium [extracellular space] + Phosphate [extracellular space] → Phosphate [cytosol] + 3 Sodium [cytosol]
   Genes: Lelliottia_amnigena_S34_bc34__testmultiplegenomes.RAST.CDS.5110 or Lelliottia_amnigena_S34_bc34__testmultiplegenomes.RAST.CDS.5109

76. TRANS RXNBWI 115572cemaizeexpINOSINE
   H+ [extracellular space] + Inosine [extracellular space] ⇌ H+ [cytosol] + Inosine [cytosol]
   Genes: Lelliottia_amnigena_S34_bc34__testmultiplegenomes.RAST.CDS.3773 or Lelliottia_amnigena_S34_bc34__testmultiplegenomes.RAST.CDS.3774

77. Transport of deoxyadenosine extracellular
   Deoxyadenosine [extracellular space] + H+ [extracellular space] ⇌ H+ [cytosol] + Deoxyadenosine [cytosol]
   Genes: Lelliottia_amnigena_S34_bc34__testmultiplegenomes.RAST.CDS.3773 or Lelliottia_amnigena_S34_bc34__testmultiplegenomes.RAST.CDS.3774

78. TRANS RXN 203ce
   Adenosine [extracellular space] + H+ [extracellular space] ⇌ H+ [cytosol] + Adenosine [cytosol]
   Genes: Lelliottia_amnigena_S34_bc34__testmultiplegenomes.RAST.CDS.3774 or Lelliottia_amnigena_S34_bc34__testmultiplegenomes.RAST.CDS.3773

79. TRANS RXNBWI 115401cemaizeexpOH
   H2O [extracellular space] ⇌ H2O [cytosol]
   Genes: Lelliottia_amnigena_S34_bc34__testmultiplegenomes.RAST.CDS.511

80. TRANS RXN 173ce
   Ammonium [extracellular space] ⇌ Ammonium [cytosol]
   Genes: Lelliottia_amnigena_S34_bc34__testmultiplegenomes.RAST.CDS.5960

81. CO2 transporter via diffusion
   CO2 [extracellular space] ⇌ CO2 [cytosol]
   Genes: unknown gene

82. TRANS RXNAVI 26568ce
   O2 [extracellular space] → O2 [cytosol]
   Genes: unknown gene

83. acetate reversible transport via proton symport, EC 2.A.1.13.-
   Acetate [extracellular space] + H+ [extracellular space] ⇌ H+ [cytosol] + Acetate [cytosol]
   Genes: Lelliottia_amnigena_S34_bc34__testmultiplegenomes.RAST.CDS.5588

84. TRANS RXN 198ce
   Adenine [extracellular space] + H+ [extracellular space] ⇌ H+ [cytosol] + Adenine [cytosol]
   Genes: Lelliottia_amnigena_S34_bc34__testmultiplegenomes.RAST.CDS.4824 or (Lelliottia_amnigena_S34_bc34__testmultiplegenomes.RAST.CDS.3774 or Lelliottia_amnigena_S34_bc34__testmultiplegenomes.RAST.CDS.3773)

85. Transport of a ketoglutarate extracellular, EC 2.A.1.6.-
   2-Oxoglutarate [extracellular space] + H+ [extracellular space] ⇌ H+ [cytosol] + 2-Oxoglutarate [cytosol]
   Genes: Lelliottia_amnigena_S34_bc34__testmultiplegenomes.RAST.CDS.2556

86. D alanine transport via proton symport, EC 2.A.3.1.-
   D-Alanine [extracellular space] + H+ [extracellular space] ⇌ H+ [cytosol] + D-Alanine [cytosol]
   Genes: Lelliottia_amnigena_S34_bc34__testmultiplegenomes.RAST.CDS.5338 or Lelliottia_amnigena_S34_bc34__testmultiplegenomes.RAST.CDS.5338

87. TRANS RXNBWI 115637cemaizeexpL ALPHA ALANINE
   L-Alanine [extracellular space] + H+ [extracellular space] ⇌ H+ [cytosol] + L-Alanine [cytosol]
   Genes: Lelliottia_amnigena_S34_bc34__testmultiplegenomes.RAST.CDS.5578 or Lelliottia_amnigena_S34_bc34__testmultiplegenomes.RAST.CDS.5579

88. TRANS RXNBWI 115637cemaizeexpASN
   L-Asparagine [extracellular space] + H+ [extracellular space] ⇌ H+ [cytosol] + L-Asparagine [cytosol]
   Genes: Lelliottia_amnigena_S34_bc34__testmultiplegenomes.RAST.CDS.1861 or Lelliottia_amnigena_S34_bc34__testmultiplegenomes.RAST.CDS.1863 or Lelliottia_amnigena_S34_bc34__testmultiplegenomes.RAST.CDS.1862 or Lelliottia_amnigena_S34_bc34__testmultiplegenomes.RAST.CDS.1858 or Lelliottia_amnigena_S34_bc34__testmultiplegenomes.RAST.CDS.1860 or Lelliottia_amnigena_S34_bc34__testmultiplegenomes.RAST.CDS.1859

89. butanesulfonate transport via ABC system
   ATP [cytosol] + H2O [cytosol] + Butanesulfonate [extracellular space] → H+ [cytosol] + ADP [cytosol] + Phosphate [cytosol] + Butanesulfonate [cytosol]
   Genes: Lelliottia_amnigena_S34_bc34__testmultiplegenomes.RAST.CDS.594 or Lelliottia_amnigena_S34_bc34__testmultiplegenomes.RAST.CDS.590 or (Lelliottia_amnigena_S34_bc34__testmultiplegenomes.RAST.CDS.588 or Lelliottia_amnigena_S34_bc34__testmultiplegenomes.RAST.CDS.589)

90. calcium transport inout via proton antiporter, EC 2.A.19.-.-
   H+ [extracellular space] + Calcium [cytosol] ⇌ H+ [cytosol] + Calcium [extracellular space]
   Genes: Lelliottia_amnigena_S34_bc34__testmultiplegenomes.RAST.CDS.4103 or Lelliottia_amnigena_S34_bc34__testmultiplegenomes.RAST.CDS.2183

91. Cadmium translocating P type ATPase, EC 3.6.3.3, 3.6.3.46, 3.A.3.-.-
   ATP [cytosol] + H2O [cytosol] + Cadmium [cytosol] → H+ [cytosol] + ADP [cytosol] + Phosphate [cytosol] + Cadmium [extracellular space]
   Genes: Lelliottia_amnigena_S34_bc34__testmultiplegenomes.RAST.CDS.4451 or Lelliottia_amnigena_S34_bc34__testmultiplegenomes.RAST.CDS.6030 or Lelliottia_amnigena_S34_bc34__testmultiplegenomes.RAST.CDS.4452 or Lelliottia_amnigena_S34_bc34__testmultiplegenomes.RAST.CDS.6029 or Lelliottia_amnigena_S34_bc34__testmultiplegenomes.RAST.CDS.4450

92. cadminum transport out via antiport
   H+ [extracellular space] + Potassium [extracellular space] + Cadmium [cytosol] ⇌ H+ [cytosol] + Cadmium [extracellular space] + Potassium [cytosol]
   Genes: Lelliottia_amnigena_S34_bc34__testmultiplegenomes.RAST.CDS.329

93. TRANS RXN 187ce, EC 1.A.1.-.-
   Potassium [cytosol] → Potassium [extracellular space]
   Genes: Lelliottia_amnigena_S34_bc34__testmultiplegenomes.RAST.CDS.417 or Lelliottia_amnigena_S34_bc34__testmultiplegenomes.RAST.CDS.416 or Lelliottia_amnigena_S34_bc34__testmultiplegenomes.RAST.CDS.418

94. ZN2t4
   H+ [extracellular space] + Potassium [extracellular space] + Zinc [cytosol] ⇌ H+ [cytosol] + Zinc [extracellular space] + Potassium [cytosol]
   Genes: Lelliottia_amnigena_S34_bc34__testmultiplegenomes.RAST.CDS.329

95. TRANS RXN 3ce, EC 2.A.37.-.-
   H+ [extracellular space] + Potassium [extracellular space] ⇌ H+ [cytosol] + Potassium [cytosol]
   Genes: Lelliottia_amnigena_S34_bc34__testmultiplegenomes.RAST.CDS.4235 or Lelliottia_amnigena_S34_bc34__testmultiplegenomes.RAST.CDS.4790 or (Lelliottia_amnigena_S34_bc34__testmultiplegenomes.RAST.CDS.4548 or Lelliottia_amnigena_S34_bc34__testmultiplegenomes.RAST.CDS.4549)

96. TRANS RXNBWI 115525cemaizeexpK plus, EC 2.A.37.-.-
   H+ [extracellular space] + Potassium [cytosol] → H+ [cytosol] + Potassium [extracellular space]
   Genes: Lelliottia_amnigena_S34_bc34__testmultiplegenomes.RAST.CDS.4283 or (Lelliottia_amnigena_S34_bc34__testmultiplegenomes.RAST.CDS.5614 or Lelliottia_amnigena_S34_bc34__testmultiplegenomes.RAST.CDS.5615)

97. K plus importing ATPase, EC 3.6.3.10, 3.6.3.12, 7.2.2.d
   ATP [cytosol] + H2O [cytosol] + Potassium [extracellular space] → H+ [cytosol] + ADP [cytosol] + Phosphate [cytosol] + Potassium [cytosol]
   Genes: Lelliottia_amnigena_S34_bc34__testmultiplegenomes.RAST.CDS.286 or Lelliottia_amnigena_S34_bc34__testmultiplegenomes.RAST.CDS.285 or Lelliottia_amnigena_S34_bc34__testmultiplegenomes.RAST.CDS.287

98. zinc transport via ABC system, EC 3.A.1.15.-, 7.2.2.s
   ATP [cytosol] + H2O [cytosol] + Zinc [extracellular space] → H+ [cytosol] + ADP [cytosol] + Phosphate [cytosol] + Zinc [cytosol]
   Genes: (Lelliottia_amnigena_S34_bc34__testmultiplegenomes.RAST.CDS.3488 or Lelliottia_amnigena_S34_bc34__testmultiplegenomes.RAST.CDS.2372 or Lelliottia_amnigena_S34_bc34__testmultiplegenomes.RAST.CDS.3489) or (Lelliottia_amnigena_S34_bc34__testmultiplegenomes.RAST.CDS.2375 or Lelliottia_amnigena_S34_bc34__testmultiplegenomes.RAST.CDS.3490) or (Lelliottia_amnigena_S34_bc34__testmultiplegenomes.RAST.CDS.3491 or Lelliottia_amnigena_S34_bc34__testmultiplegenomes.RAST.CDS.2373 or Lelliottia_amnigena_S34_bc34__testmultiplegenomes.RAST.CDS.3492 or Lelliottia_amnigena_S34_bc34__testmultiplegenomes.RAST.CDS.2374)

99. oligopeptide transporting ATPase, EC 3.6.3.23, 3.A.1.5.-
   ATP [cytosol] + H2O [cytosol] + Cys Gly [extracellular space] → H+ [cytosol] + ADP [cytosol] + Phosphate [cytosol] + Cys Gly [cytosol]
   Genes: (Lelliottia_amnigena_S34_bc34__testmultiplegenomes.RAST.CDS.5065 or Lelliottia_amnigena_S34_bc34__testmultiplegenomes.RAST.CDS.5064) or Lelliottia_amnigena_S34_bc34__testmultiplegenomes.RAST.CDS.5067 or Lelliottia_amnigena_S34_bc34__testmultiplegenomes.RAST.CDS.5062 or Lelliottia_amnigena_S34_bc34__testmultiplegenomes.RAST.CDS.5063 or Lelliottia_amnigena_S34_bc34__testmultiplegenomes.RAST.CDS.5066

100. ethanesulfonate transport via ABC system
   ATP [cytosol] + H2O [cytosol] + Ethanesulfonate [extracellular space] → H+ [cytosol] + ADP [cytosol] + Phosphate [cytosol] + Ethanesulfonate [cytosol]
   Genes: Lelliottia_amnigena_S34_bc34__testmultiplegenomes.RAST.CDS.594 or Lelliottia_amnigena_S34_bc34__testmultiplegenomes.RAST.CDS.590 or (Lelliottia_amnigena_S34_bc34__testmultiplegenomes.RAST.CDS.588 or Lelliottia_amnigena_S34_bc34__testmultiplegenomes.RAST.CDS.589)

101. formate transport in via proton symport
   Formate [extracellular space] + H+ [extracellular space] ⇌ H+ [cytosol] + Formate [cytosol]
   Genes: Lelliottia_amnigena_S34_bc34__testmultiplegenomes.RAST.CDS.549

102. formate dehydrogenase quinone 8 2 protons, EC 1.2.2.1
   3 H+ [cytosol] + Formate [cytosol] + Ubiquinone-8 [cytosol] → 2 H+ [extracellular space] + CO2 [cytosol] + Ubiquinol-8 [cytosol]
   Genes: Lelliottia_amnigena_S34_bc34__testmultiplegenomes.RAST.CDS.4736 and (Lelliottia_amnigena_S34_bc34__testmultiplegenomes.RAST.CDS.1069 or Lelliottia_amnigena_S34_bc34__testmultiplegenomes.RAST.CDS.1070 or Lelliottia_amnigena_S34_bc34__testmultiplegenomes.RAST.CDS.1071 or Lelliottia_amnigena_S34_bc34__testmultiplegenomes.RAST.CDS.4735 or Lelliottia_amnigena_S34_bc34__testmultiplegenomes.RAST.CDS.4734) and (Lelliottia_amnigena_S34_bc34__testmultiplegenomes.RAST.CDS.5197 or Lelliottia_amnigena_S34_bc34__testmultiplegenomes.RAST.CDS.1074 or Lelliottia_amnigena_S34_bc34__testmultiplegenomes.RAST.CDS.5196) and (Lelliottia_amnigena_S34_bc34__testmultiplegenomes.RAST.CDS.1746 or Lelliottia_amnigena_S34_bc34__testmultiplegenomes.RAST.CDS.1747 or Lelliottia_amnigena_S34_bc34__testmultiplegenomes.RAST.CDS.1740 or Lelliottia_amnigena_S34_bc34__testmultiplegenomes.RAST.CDS.1744 or Lelliottia_amnigena_S34_bc34__testmultiplegenomes.RAST.CDS.1743 or Lelliottia_amnigena_S34_bc34__testmultiplegenomes.RAST.CDS.1742 or Lelliottia_amnigena_S34_bc34__testmultiplegenomes.RAST.CDS.1745) and (Lelliottia_amnigena_S34_bc34__testmultiplegenomes.RAST.CDS.1735 or Lelliottia_amnigena_S34_bc34__testmultiplegenomes.RAST.CDS.1073 or Lelliottia_amnigena_S34_bc34__testmultiplegenomes.RAST.CDS.1736) and (Lelliottia_amnigena_S34_bc34__testmultiplegenomes.RAST.CDS.1737 or Lelliottia_amnigena_S34_bc34__testmultiplegenomes.RAST.CDS.1738 or Lelliottia_amnigena_S34_bc34__testmultiplegenomes.RAST.CDS.1072) and Lelliottia_amnigena_S34_bc34__testmultiplegenomes.RAST.CDS.4737

103. Transport of dicarboxylates extracellular, EC 2.A.56.-.-
   Fumarate [extracellular space] + H+ [extracellular space] ⇌ H+ [cytosol] + Fumarate [cytosol]
   Genes: Lelliottia_amnigena_S34_bc34__testmultiplegenomes.RAST.CDS.4515 or Lelliottia_amnigena_S34_bc34__testmultiplegenomes.RAST.CDS.199 or Lelliottia_amnigena_S34_bc34__testmultiplegenomes.RAST.CDS.2451 or Lelliottia_amnigena_S34_bc34__testmultiplegenomes.RAST.CDS.4456 or (Lelliottia_amnigena_S34_bc34__testmultiplegenomes.RAST.CDS.5258 or Lelliottia_amnigena_S34_bc34__testmultiplegenomes.RAST.CDS.5257 or Lelliottia_amnigena_S34_bc34__testmultiplegenomes.RAST.CDS.5259)

104. D gluconate transport via proton symport reversible
   D-Gluconate [extracellular space] + H+ [extracellular space] ⇌ H+ [cytosol] + D-Gluconate [cytosol]
   Genes: Lelliottia_amnigena_S34_bc34__testmultiplegenomes.RAST.CDS.4370

105. D glucarate transport via proton symport reversible, EC 2.A.3.1.-
   D-Glucarate [extracellular space] + H+ [extracellular space] ⇌ H+ [cytosol] + D-Glucarate [cytosol]
   Genes: Lelliottia_amnigena_S34_bc34__testmultiplegenomes.RAST.CDS.4025 or Lelliottia_amnigena_S34_bc34__testmultiplegenomes.RAST.CDS.3588

106. D glucuronate transport via proton symport reversible, EC 2.A.1.14.-
   D-Glucuronate [extracellular space] + H+ [extracellular space] ⇌ H+ [cytosol] + D-Glucuronate [cytosol]
   Genes: Lelliottia_amnigena_S34_bc34__testmultiplegenomes.RAST.CDS.3995 or Lelliottia_amnigena_S34_bc34__testmultiplegenomes.RAST.CDS.443 or Lelliottia_amnigena_S34_bc34__testmultiplegenomes.RAST.CDS.442

107. TRANS RXNBWI 115637cemaizeexpGLY, EC 2.A.3.1.-
   Glycine [extracellular space] + H+ [extracellular space] ⇌ H+ [cytosol] + Glycine [cytosol]
   Genes: (Lelliottia_amnigena_S34_bc34__testmultiplegenomes.RAST.CDS.5578 or Lelliottia_amnigena_S34_bc34__testmultiplegenomes.RAST.CDS.5579) or Lelliottia_amnigena_S34_bc34__testmultiplegenomes.RAST.CDS.5338

108. hexanesulfonate transport via ABC system
   ATP [cytosol] + H2O [cytosol] + Hexanesulfonate [extracellular space] → H+ [cytosol] + ADP [cytosol] + Phosphate [cytosol] + Hexanesulfonate [cytosol]
   Genes: Lelliottia_amnigena_S34_bc34__testmultiplegenomes.RAST.CDS.594 or Lelliottia_amnigena_S34_bc34__testmultiplegenomes.RAST.CDS.590 or (Lelliottia_amnigena_S34_bc34__testmultiplegenomes.RAST.CDS.588 or Lelliottia_amnigena_S34_bc34__testmultiplegenomes.RAST.CDS.589)

109. Isethionate transport via ABC system
   ATP [cytosol] + H2O [cytosol] + Isethionic acid [extracellular space] → H+ [cytosol] + ADP [cytosol] + Phosphate [cytosol] + Isethionic acid [cytosol]
   Genes: Lelliottia_amnigena_S34_bc34__testmultiplegenomes.RAST.CDS.594 or Lelliottia_amnigena_S34_bc34__testmultiplegenomes.RAST.CDS.590 or (Lelliottia_amnigena_S34_bc34__testmultiplegenomes.RAST.CDS.589 or Lelliottia_amnigena_S34_bc34__testmultiplegenomes.RAST.CDS.588)

110. L lactate reversible transport via proton symport
   H+ [extracellular space] + L-Lactate [extracellular space] ⇌ H+ [cytosol] + L-Lactate [cytosol]
   Genes: Lelliottia_amnigena_S34_bc34__testmultiplegenomes.RAST.CDS.4992 or Lelliottia_amnigena_S34_bc34__testmultiplegenomes.RAST.CDS.4993

111. D malate transport in via proton symport
   H+ [extracellular space] + D-Malate [extracellular space] ⇌ H+ [cytosol] + D-Malate [cytosol]
   Genes: Lelliottia_amnigena_S34_bc34__testmultiplegenomes.RAST.CDS.4515

112. ATP phosphohydrolase disaccharide importing, EC 3.6.3.18
   ATP [cytosol] + H2O [cytosol] + Maltotriose [extracellular space] → H+ [cytosol] + ADP [cytosol] + Phosphate [cytosol] + Maltotriose [cytosol]
   Genes: (Lelliottia_amnigena_S34_bc34__testmultiplegenomes.RAST.CDS.5134 or Lelliottia_amnigena_S34_bc34__testmultiplegenomes.RAST.CDS.5133 or Lelliottia_amnigena_S34_bc34__testmultiplegenomes.RAST.CDS.5135) or Lelliottia_amnigena_S34_bc34__testmultiplegenomes.RAST.CDS.5132

113. L methionine S oxide transport via ABC system
   ATP [cytosol] + H2O [cytosol] + L-Methionine Sulfoxide [extracellular space] → H+ [cytosol] + ADP [cytosol] + Phosphate [cytosol] + L-Methionine Sulfoxide [cytosol]
   Genes: (Lelliottia_amnigena_S34_bc34__testmultiplegenomes.RAST.CDS.11 or Lelliottia_amnigena_S34_bc34__testmultiplegenomes.RAST.CDS.12 or Lelliottia_amnigena_S34_bc34__testmultiplegenomes.RAST.CDS.5790 or Lelliottia_amnigena_S34_bc34__testmultiplegenomes.RAST.CDS.1100) and (Lelliottia_amnigena_S34_bc34__testmultiplegenomes.RAST.CDS.7 or Lelliottia_amnigena_S34_bc34__testmultiplegenomes.RAST.CDS.5789 or Lelliottia_amnigena_S34_bc34__testmultiplegenomes.RAST.CDS.1101 or Lelliottia_amnigena_S34_bc34__testmultiplegenomes.RAST.CDS.1102 or Lelliottia_amnigena_S34_bc34__testmultiplegenomes.RAST.CDS.6)

114. L methionine R oxide transport via ABC system
   ATP [cytosol] + H2O [cytosol] + L-methionine-R-sulfoxide [extracellular space] → H+ [cytosol] + ADP [cytosol] + Phosphate [cytosol] + L-methionine-R-sulfoxide [cytosol]
   Genes: (Lelliottia_amnigena_S34_bc34__testmultiplegenomes.RAST.CDS.7 or Lelliottia_amnigena_S34_bc34__testmultiplegenomes.RAST.CDS.6 or Lelliottia_amnigena_S34_bc34__testmultiplegenomes.RAST.CDS.1102 or Lelliottia_amnigena_S34_bc34__testmultiplegenomes.RAST.CDS.5789 or Lelliottia_amnigena_S34_bc34__testmultiplegenomes.RAST.CDS.1101) and (Lelliottia_amnigena_S34_bc34__testmultiplegenomes.RAST.CDS.12 or Lelliottia_amnigena_S34_bc34__testmultiplegenomes.RAST.CDS.5790 or Lelliottia_amnigena_S34_bc34__testmultiplegenomes.RAST.CDS.11 or Lelliottia_amnigena_S34_bc34__testmultiplegenomes.RAST.CDS.1100)

115. manganese transport in via proton symport, EC 2.A.55.-.-
   H+ [extracellular space] + Manganese [extracellular space] → H+ [cytosol] + Manganese [cytosol]
   Genes: Lelliottia_amnigena_S34_bc34__testmultiplegenomes.RAST.CDS.3072

116. methanesulfonate transport via ABC system
   ATP [cytosol] + H2O [cytosol] + Methanesulfonate [extracellular space] → H+ [cytosol] + ADP [cytosol] + Phosphate [cytosol] + Methanesulfonate [cytosol]
   Genes: Lelliottia_amnigena_S34_bc34__testmultiplegenomes.RAST.CDS.594 or Lelliottia_amnigena_S34_bc34__testmultiplegenomes.RAST.CDS.590 or (Lelliottia_amnigena_S34_bc34__testmultiplegenomes.RAST.CDS.588 or Lelliottia_amnigena_S34_bc34__testmultiplegenomes.RAST.CDS.589)

117. nitrite transport in via proton symport reversible
   H+ [extracellular space] + Nitrite [extracellular space] ⇌ H+ [cytosol] + Nitrite [cytosol]
   Genes: (Lelliottia_amnigena_S34_bc34__testmultiplegenomes.RAST.CDS.2159 or Lelliottia_amnigena_S34_bc34__testmultiplegenomes.RAST.CDS.2160) or (Lelliottia_amnigena_S34_bc34__testmultiplegenomes.RAST.CDS.1767 or Lelliottia_amnigena_S34_bc34__testmultiplegenomes.RAST.CDS.1765 or Lelliottia_amnigena_S34_bc34__testmultiplegenomes.RAST.CDS.1766)

118. nitrate transport in via proton symport
   H+ [extracellular space] + Nitrate [extracellular space] → H+ [cytosol] + Nitrate [cytosol]
   Genes: (Lelliottia_amnigena_S34_bc34__testmultiplegenomes.RAST.CDS.2159 or Lelliottia_amnigena_S34_bc34__testmultiplegenomes.RAST.CDS.2160) or (Lelliottia_amnigena_S34_bc34__testmultiplegenomes.RAST.CDS.1765 or Lelliottia_amnigena_S34_bc34__testmultiplegenomes.RAST.CDS.1766 or Lelliottia_amnigena_S34_bc34__testmultiplegenomes.RAST.CDS.1767)

119. Nitrate reductase Ubiquinol 8 periplasm, EC 1.7.99.4
   2 H+ [cytosol] + Nitrate [cytosol] + Ubiquinol-8 [cytosol] → H2O [cytosol] + 2 H+ [extracellular space] + Nitrite [cytosol] + Ubiquinone-8 [cytosol]
   Genes: ((Lelliottia_amnigena_S34_bc34__testmultiplegenomes.RAST.CDS.2150 or Lelliottia_amnigena_S34_bc34__testmultiplegenomes.RAST.CDS.1783 or Lelliottia_amnigena_S34_bc34__testmultiplegenomes.RAST.CDS.2149 or Lelliottia_amnigena_S34_bc34__testmultiplegenomes.RAST.CDS.1782) and (Lelliottia_amnigena_S34_bc34__testmultiplegenomes.RAST.CDS.2154 or Lelliottia_amnigena_S34_bc34__testmultiplegenomes.RAST.CDS.1771 or Lelliottia_amnigena_S34_bc34__testmultiplegenomes.RAST.CDS.1773 or Lelliottia_amnigena_S34_bc34__testmultiplegenomes.RAST.CDS.2155 or Lelliottia_amnigena_S34_bc34__testmultiplegenomes.RAST.CDS.1770 or Lelliottia_amnigena_S34_bc34__testmultiplegenomes.RAST.CDS.2157 or Lelliottia_amnigena_S34_bc34__testmultiplegenomes.RAST.CDS.2158 or Lelliottia_amnigena_S34_bc34__testmultiplegenomes.RAST.CDS.2156 or Lelliottia_amnigena_S34_bc34__testmultiplegenomes.RAST.CDS.1769 or Lelliottia_amnigena_S34_bc34__testmultiplegenomes.RAST.CDS.1775 or Lelliottia_amnigena_S34_bc34__testmultiplegenomes.RAST.CDS.1768 or Lelliottia_amnigena_S34_bc34__testmultiplegenomes.RAST.CDS.1774) and (Lelliottia_amnigena_S34_bc34__testmultiplegenomes.RAST.CDS.2153 or Lelliottia_amnigena_S34_bc34__testmultiplegenomes.RAST.CDS.1777 or Lelliottia_amnigena_S34_bc34__testmultiplegenomes.RAST.CDS.1779 or Lelliottia_amnigena_S34_bc34__testmultiplegenomes.RAST.CDS.1776 or Lelliottia_amnigena_S34_bc34__testmultiplegenomes.RAST.CDS.1778 or Lelliottia_amnigena_S34_bc34__testmultiplegenomes.RAST.CDS.2152) and (Lelliottia_amnigena_S34_bc34__testmultiplegenomes.RAST.CDS.1781 or Lelliottia_amnigena_S34_bc34__testmultiplegenomes.RAST.CDS.1780 or Lelliottia_amnigena_S34_bc34__testmultiplegenomes.RAST.CDS.2151)) or Lelliottia_amnigena_S34_bc34__testmultiplegenomes.RAST.CDS.2166

120. Nitrate reductase Menaquinol 8 periplasm
   2 H+ [cytosol] + Nitrate [cytosol] + Menaquinol 8 [cytosol] → H2O [cytosol] + 2 H+ [extracellular space] + Nitrite [cytosol] + Menaquinone 8 [cytosol]
   Genes: ((Lelliottia_amnigena_S34_bc34__testmultiplegenomes.RAST.CDS.2155 or Lelliottia_amnigena_S34_bc34__testmultiplegenomes.RAST.CDS.2154 or Lelliottia_amnigena_S34_bc34__testmultiplegenomes.RAST.CDS.1771 or Lelliottia_amnigena_S34_bc34__testmultiplegenomes.RAST.CDS.1773 or Lelliottia_amnigena_S34_bc34__testmultiplegenomes.RAST.CDS.2158 or Lelliottia_amnigena_S34_bc34__testmultiplegenomes.RAST.CDS.1770 or Lelliottia_amnigena_S34_bc34__testmultiplegenomes.RAST.CDS.2157 or Lelliottia_amnigena_S34_bc34__testmultiplegenomes.RAST.CDS.2156 or Lelliottia_amnigena_S34_bc34__testmultiplegenomes.RAST.CDS.1769 or Lelliottia_amnigena_S34_bc34__testmultiplegenomes.RAST.CDS.1774 or Lelliottia_amnigena_S34_bc34__testmultiplegenomes.RAST.CDS.1768 or Lelliottia_amnigena_S34_bc34__testmultiplegenomes.RAST.CDS.1775) and (Lelliottia_amnigena_S34_bc34__testmultiplegenomes.RAST.CDS.2150 or Lelliottia_amnigena_S34_bc34__testmultiplegenomes.RAST.CDS.1783 or Lelliottia_amnigena_S34_bc34__testmultiplegenomes.RAST.CDS.2149 or Lelliottia_amnigena_S34_bc34__testmultiplegenomes.RAST.CDS.1782) and (Lelliottia_amnigena_S34_bc34__testmultiplegenomes.RAST.CDS.1781 or Lelliottia_amnigena_S34_bc34__testmultiplegenomes.RAST.CDS.2151 or Lelliottia_amnigena_S34_bc34__testmultiplegenomes.RAST.CDS.1780) and (Lelliottia_amnigena_S34_bc34__testmultiplegenomes.RAST.CDS.2153 or Lelliottia_amnigena_S34_bc34__testmultiplegenomes.RAST.CDS.1779 or Lelliottia_amnigena_S34_bc34__testmultiplegenomes.RAST.CDS.1777 or Lelliottia_amnigena_S34_bc34__testmultiplegenomes.RAST.CDS.1776 or Lelliottia_amnigena_S34_bc34__testmultiplegenomes.RAST.CDS.1778 or Lelliottia_amnigena_S34_bc34__testmultiplegenomes.RAST.CDS.2152)) or Lelliottia_amnigena_S34_bc34__testmultiplegenomes.RAST.CDS.2166 or (Lelliottia_amnigena_S34_bc34__testmultiplegenomes.RAST.CDS.2169 or Lelliottia_amnigena_S34_bc34__testmultiplegenomes.RAST.CDS.4311 or Lelliottia_amnigena_S34_bc34__testmultiplegenomes.RAST.CDS.2170 or Lelliottia_amnigena_S34_bc34__testmultiplegenomes.RAST.CDS.2168 or Lelliottia_amnigena_S34_bc34__testmultiplegenomes.RAST.CDS.2167)

121. Nitrate reductase cytochrome c type 2 protons translocated
   3 H+ [extracellular space] + Nitrate [cytosol] + cytcr [cytosol] → H2O [cytosol] + Nitrite [cytosol] + cytcox [cytosol]
   Genes: (Lelliottia_amnigena_S34_bc34__testmultiplegenomes.RAST.CDS.2153 or Lelliottia_amnigena_S34_bc34__testmultiplegenomes.RAST.CDS.1779 or Lelliottia_amnigena_S34_bc34__testmultiplegenomes.RAST.CDS.1777 or Lelliottia_amnigena_S34_bc34__testmultiplegenomes.RAST.CDS.1776 or Lelliottia_amnigena_S34_bc34__testmultiplegenomes.RAST.CDS.2152 or Lelliottia_amnigena_S34_bc34__testmultiplegenomes.RAST.CDS.1778) or Lelliottia_amnigena_S34_bc34__testmultiplegenomes.RAST.CDS.4312 or (Lelliottia_amnigena_S34_bc34__testmultiplegenomes.RAST.CDS.1780 or Lelliottia_amnigena_S34_bc34__testmultiplegenomes.RAST.CDS.2151 or Lelliottia_amnigena_S34_bc34__testmultiplegenomes.RAST.CDS.1781) or (Lelliottia_amnigena_S34_bc34__testmultiplegenomes.RAST.CDS.1782 or Lelliottia_amnigena_S34_bc34__testmultiplegenomes.RAST.CDS.2149 or Lelliottia_amnigena_S34_bc34__testmultiplegenomes.RAST.CDS.1783 or Lelliottia_amnigena_S34_bc34__testmultiplegenomes.RAST.CDS.2150) or (Lelliottia_amnigena_S34_bc34__testmultiplegenomes.RAST.CDS.2158 or Lelliottia_amnigena_S34_bc34__testmultiplegenomes.RAST.CDS.1770 or Lelliottia_amnigena_S34_bc34__testmultiplegenomes.RAST.CDS.2157 or Lelliottia_amnigena_S34_bc34__testmultiplegenomes.RAST.CDS.2155 or Lelliottia_amnigena_S34_bc34__testmultiplegenomes.RAST.CDS.2154 or Lelliottia_amnigena_S34_bc34__testmultiplegenomes.RAST.CDS.1773 or Lelliottia_amnigena_S34_bc34__testmultiplegenomes.RAST.CDS.1771 or Lelliottia_amnigena_S34_bc34__testmultiplegenomes.RAST.CDS.1774 or Lelliottia_amnigena_S34_bc34__testmultiplegenomes.RAST.CDS.1768 or Lelliottia_amnigena_S34_bc34__testmultiplegenomes.RAST.CDS.1775 or Lelliottia_amnigena_S34_bc34__testmultiplegenomes.RAST.CDS.2156 or Lelliottia_amnigena_S34_bc34__testmultiplegenomes.RAST.CDS.1769) or Lelliottia_amnigena_S34_bc34__testmultiplegenomes.RAST.CDS.2166 or (Lelliottia_amnigena_S34_bc34__testmultiplegenomes.RAST.CDS.2169 or Lelliottia_amnigena_S34_bc34__testmultiplegenomes.RAST.CDS.2168 or Lelliottia_amnigena_S34_bc34__testmultiplegenomes.RAST.CDS.2167 or Lelliottia_amnigena_S34_bc34__testmultiplegenomes.RAST.CDS.4311 or Lelliottia_amnigena_S34_bc34__testmultiplegenomes.RAST.CDS.2170)

122. riboflavin transport in via proton symport
   H+ [extracellular space] + Riboflavin [extracellular space] ⇌ H+ [cytosol] + Riboflavin [cytosol]
   Genes: unknown gene

123. L rhamnose transport via proton symport
   H+ [extracellular space] + L-Rhamnose [extracellular space] ⇌ H+ [cytosol] + L-Rhamnose [cytosol]
   Genes: Lelliottia_amnigena_S34_bc34__testmultiplegenomes.RAST.CDS.4711

124. D serine transport via proton symport, EC 2.A.3.1.-
   H+ [extracellular space] + D-Serine [extracellular space] ⇌ H+ [cytosol] + D-Serine [cytosol]
   Genes: Lelliottia_amnigena_S34_bc34__testmultiplegenomes.RAST.CDS.5338

125. sulfoacetate transport via ABC system
   ATP [cytosol] + H2O [cytosol] + Sulfoacetate [extracellular space] → H+ [cytosol] + ADP [cytosol] + Phosphate [cytosol] + Sulfoacetate [cytosol]
   Genes: Lelliottia_amnigena_S34_bc34__testmultiplegenomes.RAST.CDS.594 or Lelliottia_amnigena_S34_bc34__testmultiplegenomes.RAST.CDS.590 or (Lelliottia_amnigena_S34_bc34__testmultiplegenomes.RAST.CDS.589 or Lelliottia_amnigena_S34_bc34__testmultiplegenomes.RAST.CDS.588)

126. thymine transport inout via proton symport
   H+ [extracellular space] + Thymine [extracellular space] ⇌ H+ [cytosol] + Thymine [cytosol]
   Genes: Lelliottia_amnigena_S34_bc34__testmultiplegenomes.RAST.CDS.696

127. TRANS RXNBWI 115637cemaizeexpTRP, EC 2.A.3.1.-
   H+ [extracellular space] + L-Tryptophan [extracellular space] ⇌ H+ [cytosol] + L-Tryptophan [cytosol]
   Genes: (Lelliottia_amnigena_S34_bc34__testmultiplegenomes.RAST.CDS.4063 or Lelliottia_amnigena_S34_bc34__testmultiplegenomes.RAST.CDS.4062) or Lelliottia_amnigena_S34_bc34__testmultiplegenomes.RAST.CDS.5697

128. D galacturonate transport via proton symport reversible, EC 2.A.1.14.-
   D-Galacturonate [extracellular space] + H+ [extracellular space] ⇌ H+ [cytosol] + D-Galacturonate [cytosol]
   Genes: Lelliottia_amnigena_S34_bc34__testmultiplegenomes.RAST.CDS.3995 or Lelliottia_amnigena_S34_bc34__testmultiplegenomes.RAST.CDS.443 or Lelliottia_amnigena_S34_bc34__testmultiplegenomes.RAST.CDS.442

129. 2 dehydro 3 deoxy D gluconate transport via proton symport reversible
   2-Dehydro-3-deoxy-D-gluconate [extracellular space] + H+ [extracellular space] ⇌ H+ [cytosol] + 2-Dehydro-3-deoxy-D-gluconate [cytosol]
   Genes: Lelliottia_amnigena_S34_bc34__testmultiplegenomes.RAST.CDS.5236

130. Transport of putrescine extracellular
   H+ [extracellular space] + Putrescine [extracellular space] → H+ [cytosol] + Putrescine [cytosol]
   Genes: Lelliottia_amnigena_S34_bc34__testmultiplegenomes.RAST.CDS.2701 or (Lelliottia_amnigena_S34_bc34__testmultiplegenomes.RAST.CDS.276 or Lelliottia_amnigena_S34_bc34__testmultiplegenomes.RAST.CDS.275)

131. Adenosylcobalamin transport via ABC system periplasm, EC 3.6.3.33
   ATP [cytosol] + H2O [cytosol] + Adenosylcobalamin [extracellular space] → H+ [cytosol] + ADP [cytosol] + Phosphate [cytosol] + Adenosylcobalamin [cytosol]
   Genes: Lelliottia_amnigena_S34_bc34__testmultiplegenomes.RAST.CDS.1015 or (Lelliottia_amnigena_S34_bc34__testmultiplegenomes.RAST.CDS.5746 or Lelliottia_amnigena_S34_bc34__testmultiplegenomes.RAST.CDS.5745) or Lelliottia_amnigena_S34_bc34__testmultiplegenomes.RAST.CDS.1046

132. D alanyl D alanine DalaDala transport via ABC system periplasm, EC 3.6.3.23
   ATP [cytosol] + H2O [cytosol] + D-Alanyl-D-alanine [extracellular space] → H+ [cytosol] + ADP [cytosol] + Phosphate [cytosol] + D-Alanyl-D-alanine [cytosol]
   Genes: (Lelliottia_amnigena_S34_bc34__testmultiplegenomes.RAST.CDS.5065 or Lelliottia_amnigena_S34_bc34__testmultiplegenomes.RAST.CDS.5064) or Lelliottia_amnigena_S34_bc34__testmultiplegenomes.RAST.CDS.5067 or Lelliottia_amnigena_S34_bc34__testmultiplegenomes.RAST.CDS.5062 or Lelliottia_amnigena_S34_bc34__testmultiplegenomes.RAST.CDS.5063 or Lelliottia_amnigena_S34_bc34__testmultiplegenomes.RAST.CDS.5066

133. ABC 5 RXNcp, EC 3.6.3.33
   ATP [cytosol] + H2O [cytosol] + Cob(I)alamin [extracellular space] → H+ [cytosol] + ADP [cytosol] + Phosphate [cytosol] + Cob(I)alamin [cytosol]
   Genes: Lelliottia_amnigena_S34_bc34__testmultiplegenomes.RAST.CDS.4652 or (Lelliottia_amnigena_S34_bc34__testmultiplegenomes.RAST.CDS.5745 or Lelliottia_amnigena_S34_bc34__testmultiplegenomes.RAST.CDS.5746) or Lelliottia_amnigena_S34_bc34__testmultiplegenomes.RAST.CDS.1015 or Lelliottia_amnigena_S34_bc34__testmultiplegenomes.RAST.CDS.1046

Subsystem: Transport